Protein lipoylation via endogenous pathway in Pneumocystis wakefieldiae

Class: Protein modification. Proteins placed by automatic annotation (unreviewed entries).

Sub-pathway: protein N(6)-(lipoyl)lysine from octanoyl-[acyl-carrier-protein]
Step 2 of 2: lipoyl synthase (EC 2.8.1.8). Genes: MERGE_002488 (A0A899FX25)
  [[Fe-S] cluster scaffold protein carrying a second [4Fe-4S](2+) cluster] + N(6)-octanoyl-L-lysyl-[protein] + 2 oxidized [2Fe-2S]-[ferredoxin] + 2 S-adenosyl-L-methionine + 4 H(+) = [[Fe-S] cluster scaffold protein] + N(6)-[(R)-dihydrolipoyl]-L-lysyl-[protein] + 4 Fe(3+) + 2 hydrogen sulfide + 2 5'-deoxyadenosine + 2 L-methionine + 2 reduced [2Fe-2S]-[ferredoxin] [RHEA:16585]

Not placed at a step:
Other members. Genes: MERGE_002490 (A0A899FY11)
